Vesicle trafficking > vesicle tethering > RAB5-RAB7-dependent pathway > RAB5 canonical effector *(EREX)
Solanum tuberosum, MapMan bin assignment (Mercator4 v7, UniTato)

Identifier: 22.7.5.3
Parent bin: Vesicle trafficking > vesicle tethering > RAB5-RAB7-dependent pathway

Genes assigned to this bin (3):
- Soltu.DM.03G030890
- Soltu.DM.08G010260
- Soltu.DM.08G010270
